Pentose phosphate pathway in Natrialba swarupiae

Class: Carbohydrate degradation. Proteins placed by automatic annotation (unreviewed entries).

Sub-pathway: D-ribose 5-phosphate from D-ribulose 5-phosphate (non-oxidative stage)
Step 1 of 1: ribose-5-phosphate isomerase (EC 5.3.1.6). Genes: rpiA (FYC77_00130, A0A5D5ARL7)
  aldehydo-D-ribose 5-phosphate = D-ribulose 5-phosphate [RHEA:14657]

Sub-pathway: D-ribulose 5-phosphate from D-glucose 6-phosphate (oxidative stage)
Step 1 of 3: glucose-6-phosphate dehydrogenase [NAD(P)(+)] (EC 1.1.1.363). Genes: FYC77_06480 (A0A5D5AP68)
  D-glucose 6-phosphate + NAD(+) = 6-phospho-D-glucono-1,5-lactone + NADH + H(+) [RHEA:38215]

Not placed at a step:
Member: phosphogluconate dehydrogenase (NAD(+)-dependent, decarboxylating) (EC 1.1.1.343). Genes: gnd (FYC77_09070, A0A5D5AKD7)
  6-phospho-D-gluconate + NAD(+) = D-ribulose 5-phosphate + CO2 + NADH [RHEA:33023]
